Sphingolipid metabolism in Arachis duranensis

Class: Lipid metabolism. Proteins placed by automatic annotation (unreviewed entries).

Other members. Genes: LOC107478577 (A0A6P4CMX5), LOC107494706 (A0A6P4DND6), LOC107490215 (A0A6P5NUK3)
